Amino acids and related molecules in Moritella viscosa
Subsystem of EMBL GEMs Moritella viscosa, a genome-scale metabolic model of Moritella viscosa. It holds 4 reactions and 3 genes.
The model file names no subsystems; reactions are grouped by the subsystem or pathway that their identifiers have in BiGG, VMH, KEGG or MetaCyc, so a group may be only a fragment of its pathway.

reaction | equation | compartment | EC | gene rule | PMID
DHAD3: Dihydroxy acid dehydratase  2 3 dihydroxy 3 methylpentanoate | (R)-2,3-Dihydroxy-3-methylpentanoate → H2O + R 2 Oxo 3 methylpentanoate | cytosol | - | - | -
ILEDHr: Isoleucine dehydrogenase | H2O + L-Isoleucine + NAD+ ⇌ H+ + NADH + Ammonium + R 2 Oxo 3 methylpentanoate | cytosol | 1.4.1.20, 1.4.1.9 | WP_045110055.1 | -
HSTPTr: Histidinol phosphate transaminase | L-Glutamate + 3-(Imidazol-4-yl)-2-oxopropyl phosphate → 2-Oxoglutarate + H+ + L-Histidinol phosphate | cytosol | 2.6.1.9 | WP_045110733.1 | -
OCBT_1: Ornithine carbamoyltransferase | Carbamoyl phosphate + L Ornithine ⇌ L-Citrulline + H+ + Phosphate | cytosol | 2.1.3.3 | BT797_RS13075 [WP_045112221_1] | -